A KEGG organism pathway
Organism: Microbacterium galbinum (Prokaryotes > Bacteria > Actinomycetota > Microbacterium)
The steps and any description are KEGG's general ones. This genome's genes are matched to them by orthology.
Only part of this genome's gene assignments is listed here.

Reactions:
- 2-Oxo-3-hydroxy-4-phosphobutanoate <=> O-Phospho-4-hydroxy-L-threonine. O-Phospho-4-hydroxy-L-threonine + 2-Oxoglutarate <=> 2-Oxo-3-hydroxy-4-phosphobutanoate + L-Glutamate (R05085, EC 2.6.1.52). Catalysed by phosphoserine aminotransferase: serC (KV396_01845).
- D-Ribose 5-phosphate + D-Glyceraldehyde 3-phosphate + L-Glutamine => Pyridoxal phosphate. D-Ribose 5-phosphate + D-Glyceraldehyde 3-phosphate + L-Glutamine <=> Pyridoxal phosphate + L-Glutamate + 3 H2O + Orthophosphate (R10089, EC 4.3.3.6). Catalysed by pyridoxal 5'-phosphate synthase pdxS subunit: pdxS (KV396_14820).
- O-Phospho-4-hydroxy-L-threonine => 4-Hydroxy-L-threonine. O-Phospho-4-hydroxy-L-threonine + H2O <=> 4-Hydroxy-L-threonine + Orthophosphate (R05086, EC 4.2.3.1). Catalysed by threonine synthase: thrC (KV396_10170).
- Pyridoxal => Pyridoxal phosphate. ATP + Pyridoxal <=> ADP + Pyridoxal phosphate (R00174, EC 2.7.1.35). Catalysed by pyridoxine kinase: pdxY (KV396_14830).
- Pyridoxine => Pyridoxine phosphate. ATP + Pyridoxine <=> ADP + Pyridoxine phosphate (R01909, EC 2.7.1.35). Catalysed by pyridoxine kinase: pdxY.
- Pyridoxamine => Pyridoxamine phosphate. ATP + Pyridoxamine <=> ADP + Pyridoxamine phosphate (R02493, EC 2.7.1.35). Catalysed by pyridoxine kinase: pdxY.

This pathway is Vitamin B6 metabolism - Microbacterium galbinum.
KEGG pathway mgab00750
Class: Metabolism > Metabolism of cofactors and vitamins
